One subsystem of EMBL GEMs Thermanaerovibrio acidaminovorans DSM 6589, a genome-scale metabolic model of Thermanaerovibrio acidaminovorans DSM 6589: 5 reactions and 1 gene.
The model file names no subsystems; reactions are grouped by the subsystem or pathway that their identifiers have in BiGG, VMH, KEGG or MetaCyc, so a group may be only a fragment of its pathway.

reaction | equation | compartment | EC | gene rule | PMID
Dehydroshikimate dehydratase | 3-Dehydroshikimate => H2O + 3,4-Dihydroxybenzoate | cytosol | 4.2.1.118 | - | -
Protocatechuate 3 4 dioxygenase | O2 + 3,4-Dihydroxybenzoate => 2 H+ + Cis,cis-Butadiene-1,2,4-tricarboxylate | cytosol | 1.13.11.3 | - | -
MUCCY kt | H+ + Cis,cis-Butadiene-1,2,4-tricarboxylate => 4-Carboxymuconolactone | cytosol | 5.5.1.2 | - | -
4CMLCL kt | H+ + 4-Carboxymuconolactone => CO2 + 5-Oxo-4,5-dihydrofuran-2-acetate | cytosol | 4.1.1.44 | - | -
3-oxoadipate enol-lactone hydrolase | H2O + 5-Oxo-4,5-dihydrofuran-2-acetate => H+ + 3-Oxoadipate | cytosol | 3.1.1.24 | YP_003317029.1 | -

Subsystem: Aromatic Compounds Degradation, B Ketoadipate pathway